D-alanine biosynthesis in Fulvimarina endophytica

Class: Amino-acid biosynthesis. Proteins placed by automatic annotation (unreviewed entries).

Sub-pathway: D-alanine from L-alanine
Step 1 of 1: alanine racemase (EC 5.1.1.1). Genes: alr (DYI37_01615, A0A371XBC9)
  L-alanine = D-alanine [RHEA:20249]
